Organism: Prolixibacter bellariivorans. Proteins placed by automatic annotation (unreviewed entries).

Sub-pathway: heme O from protoheme
Step 1 of 1: heme o synthase (EC 2.5.1.141). Genes: ctaB (PbJCM13498_38330, A0A5M4B4A6)
  heme b + (2E,6E)-farnesyl diphosphate + H2O = Fe(II)-heme o + diphosphate [RHEA:28070]

Pathway: heme O biosynthesis (porphyrin-containing compound metabolism) in Prolixibacter bellariivorans.
